O-Antigen nucleotide sugar biosynthesis - Alkaliphilus oremlandii
KEGG pathway aoe00541
Organism: Alkaliphilus oremlandii (Prokaryotes > Bacteria > Clostridia > Alkaliphilus)
The steps and any description are KEGG's general ones. This genome's genes are matched to them by orthology.
Class: Metabolism > Glycan biosynthesis and metabolism

CMP-Pse5Ac7Ac biosynthesis, UDP-GlcNAc => CMP-Pse5Ac7Ac (module M01007, partly present)
1) UDP-N-acetyl-alpha-D-glucosamine => UDP-2-acetamido-2,6-dideoxy-beta-L-arabino-hexos-4-ulose. UDP-N-acetyl-alpha-D-glucosamine <=> UDP-2-acetamido-2,6-dideoxy-beta-L-arabino-hexos-4-ulose + H2O (R09697, EC 4.2.1.115). Catalysed by UDP-N-acetylglucosamine 4,6-dehydratase: Clos_2515.
2) UDP-2-acetamido-2,6-dideoxy-beta-L-arabino-hexos-4-ulose => UDP-4-amino-4,6-dideoxy-N-acetyl-beta-L-altrosamine. Reaction R09825. No gene is listed for this step.
3) UDP-4-amino-4,6-dideoxy-N-acetyl-beta-L-altrosamine => UDP-2,4-bis(acetamido)-2,4,6-trideoxy-beta-L-altropyranose. Reaction R09842. No gene is listed for this step.
4) UDP-2,4-bis(acetamido)-2,4,6-trideoxy-beta-L-altropyranose => 2,4-Bis(acetamido)-2,4,6-trideoxy-beta-L-altropyranose. UDP-2,4-bis(acetamido)-2,4,6-trideoxy-beta-L-altropyranose + H2O <=> 2,4-Bis(acetamido)-2,4,6-trideoxy-beta-L-altropyranose + UDP (R09834, EC 3.6.1.57). Catalysed by UDP-2,4-diacetamido-2,4,6-trideoxy-beta-L-altropyranose hydrolase: Clos_2509.
5) 2,4-Bis(acetamido)-2,4,6-trideoxy-beta-L-altropyranose => Pseudaminic acid. 2,4-Bis(acetamido)-2,4,6-trideoxy-beta-L-altropyranose + Phosphoenolpyruvate + H2O <=> Pseudaminic acid + Orthophosphate (R09841, EC 2.5.1.97). Catalysed by pseudaminic acid synthase: Clos_2510.
6) Pseudaminic acid => CMP-pseudaminic acid. Reaction R09843. No gene is listed for this step.

Further reactions
UDP-N-acetyl-alpha-D-glucosamine <=> UDP-N-acetyl-D-mannosamine (R00420, EC 5.1.3.14). Catalysed by UDP-N-acetylglucosamine 2-epimerase (non-hydrolysing): Clos_2569.
N-Acetyl-alpha-D-glucosamine 1-phosphate => UDP-N-acetyl-alpha-D-glucosamine. UTP + N-Acetyl-alpha-D-glucosamine 1-phosphate <=> Diphosphate + UDP-N-acetyl-alpha-D-glucosamine (R00416, EC 2.7.7.23). Catalysed by bifunctional UDP-N-acetylglucosamine pyrophosphorylase / glucosamine-1-phosphate N-acetyltransferase: Clos_2646.
